Nucleotide excision repair - Desulfuromonas versatilis
KEGG pathway dve03420
Organism: Desulfuromonas versatilis (Prokaryotes > Bacteria > Thermodesulfobacteriota > Desulfuromonas)
The steps and any description are KEGG's general ones. This genome's genes are matched to them by orthology.
Class: Genetic Information Processing > Replication and repair

## Genes
* mfd (DESUT3_00380): transcription-repair-coupling factor [K03723; EC 5.6.2.4]
* uvrA (DESUT3_00670): UvrABC system protein A [K03701]
* DESUT3_12540: UvrABC system protein A [K03701]
* uvrB (DESUT3_40290): UvrABC system protein B [K03702]
* uvrC (DESUT3_31040): UvrABC system protein C [K03703]
* pcrA (DESUT3_37940): DNA helicase [K03657; EC 5.6.2.4]
* polA (DESUT3_30470): DNA polymerase [K02335; EC 2.7.7.7]
* ligA_1 (DESUT3_10200): DNA ligase [K01972; EC 6.5.1.2]
* ligA_2 (DESUT3_17770): DNA ligase [K01972; EC 6.5.1.2]
* DESUT3_35380: hypothetical protein [K10844; EC 5.6.2.3]
